Menaquinone biosynthesis in Lachnotalea glycerini

Class: Quinol/quinone metabolism. Proteins placed by automatic annotation (unreviewed entries).

Other members. Genes: CG710_010205 (A0A371JF51)
